Pathway: Streptomycin biosynthesis - Brachybacterium saurashtrense
KEGG pathway bsau00521
Organism: Brachybacterium saurashtrense (Prokaryotes > Bacteria > Actinomycetota > Brachybacterium)
The steps and any description are KEGG's general ones. This genome's genes are matched to them by orthology.
Class: Metabolism > Biosynthesis of other secondary metabolites

Streptomycin is an aminocyclitol-aminoglycoside antibiotic produced by Streptomyces griseus. Streptomycin consists of aminocyclitol (streptidine), 6-deoxyhexose (streptose), and N-methyl-L-glucosamine moieties, which are formed by independent biosynthetic pathways. All of the moieties are derived from D-glucose. The streptidine moiety is synthesized via myo-inositol, which is then oxidized at C-1 and transaminated to give scyllo-inosamine. After phosphorylation, the compound is transamidinated by arginine. The same procedure is repeated at the C-3 position. The streptose moiety is made from D-glucose via a dTDP-glucose pathway. The exact biosynthetic route for the N-methyl-L-glucosamine moiety is unknown, though the biosynthetic gene cluster have been proposed.

dTDP-L-Rha biosynthesis, Glc-1P => dTDP-L-Rha (module M00793, complete in this genome)
(1) D-Glucose 1-phosphate => dTDP-glucose. dTTP + D-Glucose 1-phosphate <=> Diphosphate + dTDP-glucose (R02328, EC 2.7.7.24). Catalysed by glucose-1-phosphate thymidylyltransferase: rfbA (DWV08_15320), DWV08_11755.
(2) dTDP-glucose => dTDP-4-oxo-6-deoxy-D-glucose. dTDP-glucose <=> dTDP-4-oxo-6-deoxy-D-glucose + H2O (R06513, EC 4.2.1.46). Catalysed by dTDP-glucose 4,6-dehydratase: rfbB (DWV08_15325).
(3) dTDP-4-oxo-6-deoxy-D-glucose <=> dTDP-4-dehydro-beta-L-rhamnose (R06514, EC 5.1.3.13). Catalysed by dTDP-4-dehydrorhamnose 3,5-epimerase/reductase: DWV08_15330.
(4) dTDP-4-dehydro-beta-L-rhamnose => dTDP-L-rhamnose. dTDP-L-rhamnose + NADP+ <=> dTDP-4-dehydro-beta-L-rhamnose + NADPH + H+ (R02777, EC 1.1.1.133). Catalysed by dTDP-4-dehydrorhamnose 3,5-epimerase/reductase: DWV08_15330.

Further reactions
* D-Glucose 1-phosphate <=> D-Glucose 6-phosphate (R08639, EC 5.4.2.2). Catalysed by phosphoglucomutase: DWV08_00990.
* 1D-myo-Inositol 3-phosphate => myo-Inositol. 1D-myo-Inositol 3-phosphate + H2O <=> myo-Inositol + Orthophosphate (R01187, EC 3.1.3.25). Catalysed by myo-inositol-1(or 4)-monophosphatase: DWV08_03815.
* myo-Inositol => 2,4,6/3,5-Pentahydroxycyclohexanone. myo-Inositol + NAD+ <=> 2,4,6/3,5-Pentahydroxycyclohexanone + NADH + H+ (R01183, EC 1.1.1.18). Catalysed by myo-inositol 2-dehydrogenase / D-chiro-inositol 1-dehydrogenase: DWV08_14590, DWV08_14330.
* D-Glucose => D-Glucose 6-phosphate. ATP + D-Glucose <=> ADP + D-Glucose 6-phosphate (R00299, EC 2.7.1.2). Catalysed by glucokinase: DWV08_04610, DWV08_01430.

Compounds on the reference map, across all species
D-Glucose; D-Glucose 6-phosphate; D-Glucose 1-phosphate; myo-Inositol; Streptomycin; dTDP-4-dehydro-beta-L-rhamnose; 2,4,6/3,5-Pentahydroxycyclohexanone; dTDP-glucose; Streptidine 6-phosphate; Streptomycin 6-phosphate; 1-Amino-1-deoxy-scyllo-inositol; Dihydrostreptomycin 6-phosphate; 1-Amino-1-deoxy-scyllo-inositol 4-phosphate; 1-Guanidino-1-deoxy-scyllo-inositol 4-phosphate; 1D-1-Guanidino-3-amino-1,3-dideoxy-scyllo-inositol; dTDP-L-rhamnose; dTDP-L-dihydrostreptose; 1D-myo-Inositol 3-phosphate; 1-Guanidino-1-deoxy-scyllo-inositol; 1D-1-Guanidino-1-deoxy-3-dehydro-scyllo-inositol; O-(1->4)-alpha-L-Dihydrostreptosyl-streptidine 6-phosphate; NDP-N-methyl-L-glucosamine; N1-Amidinostreptamine 6-phosphate; dTDP-4-oxo-6-deoxy-D-glucose

Modules complete in this genome
* dTDP-L-Rha biosynthesis, Glc-1P => dTDP-L-Rha (M00793)

Related pathways
* Polyketide sugar unit biosynthesis
